Clusters of the STRING functional association network
Organism: Tilletiopsis washingtonensis
Each line gives the genes, then the name.

FA09DRAFT_322799, FA09DRAFT_326031, FA09DRAFT_362000, FA09DRAFT_328970, FA09DRAFT_291912 -> Apoptotic execution phase, and Mob1/phocein family
FA09DRAFT_312568, FA09DRAFT_332194, FA09DRAFT_361923, FA09DRAFT_331328, FA09DRAFT_332477, FA09DRAFT_334747, FA09DRAFT_330771, CLU1, FA09DRAFT_334952, FA09DRAFT_339838, FA09DRAFT_18900, FA09DRAFT_360163, FA09DRAFT_318114, FA09DRAFT_200793, FA09DRAFT_358523, FA09DRAFT_328034 -> Mixed, incl. Pumilio-like repeats, and Regulation of ER to Golgi vesicle-mediated transport
FA09DRAFT_312568, FA09DRAFT_332194, FA09DRAFT_361923, FA09DRAFT_331328, FA09DRAFT_332477, FA09DRAFT_334747, FA09DRAFT_330771, CLU1, FA09DRAFT_339838, FA09DRAFT_18900, FA09DRAFT_200793 -> Mixed, incl. Pumilio-like repeats, and Regulation of ER to Golgi vesicle-mediated transport
FA09DRAFT_361923, FA09DRAFT_331328, FA09DRAFT_334747, CLU1, FA09DRAFT_339838 -> Regulation of ER to Golgi vesicle-mediated transport, and La-type HTH domain
FA09DRAFT_363219, FA09DRAFT_134287, FA09DRAFT_321385, FA09DRAFT_331944, FA09DRAFT_340661, FA09DRAFT_288336, FA09DRAFT_331248, FA09DRAFT_330642, FA09DRAFT_361707, FA09DRAFT_329528, FA09DRAFT_235097, FA09DRAFT_316500, FA09DRAFT_328474, FA09DRAFT_342965, FA09DRAFT_314866, FA09DRAFT_345780, FA09DRAFT_292579, FA09DRAFT_335824, FA09DRAFT_327215, FA09DRAFT_327239 -> Mixed, incl. Ribonuclease H superfamily, and Strictosidine synthase activity
FA09DRAFT_363219, FA09DRAFT_134287, FA09DRAFT_321385, FA09DRAFT_331944, FA09DRAFT_340661, FA09DRAFT_288336, FA09DRAFT_331248, FA09DRAFT_361707, FA09DRAFT_329528, FA09DRAFT_235097, FA09DRAFT_316500, FA09DRAFT_335824 -> Mixed, incl. Strictosidine synthase activity, and tRNA 3-end processing
FA09DRAFT_363219, FA09DRAFT_321385, FA09DRAFT_340661, FA09DRAFT_361707, FA09DRAFT_329528, FA09DRAFT_316500 -> Strictosidine synthase activity, and Exonuclease domain in DNA-polymerase alpha and epsilon chain, ribonuclease T and other exonucleases
FA09DRAFT_361957, FA09DRAFT_361710, FA09DRAFT_284339, FA09DRAFT_328092, FA09DRAFT_335868 -> Stealth family, and TRAF-like
FA09DRAFT_314866, FA09DRAFT_345780, FA09DRAFT_292579, FA09DRAFT_327215, FA09DRAFT_327239 -> RNA-DNA hybrid ribonuclease activity, and Nucleoside diphosphate kinase-like domain superfamily
FA09DRAFT_323811, FA09DRAFT_331117, FA09DRAFT_346830, FA09DRAFT_330981, FA09DRAFT_308982, FA09DRAFT_297718, FA09DRAFT_338538, FA09DRAFT_23098, FA09DRAFT_345785, FA09DRAFT_213314, FA09DRAFT_336913, FA09DRAFT_327769, FA09DRAFT_295092, FA09DRAFT_358693, FA09DRAFT_109887, FA09DRAFT_336052, FA09DRAFT_357716, FA09DRAFT_328317 -> Mixed, incl. Gene silencing by RNA, and DNA2/NAM7 helicase, helicase domain
FA09DRAFT_331117, FA09DRAFT_330981, FA09DRAFT_338538, FA09DRAFT_213314, FA09DRAFT_295092, FA09DRAFT_328317 -> Transcription termination site sequence-specific DNA binding, and TRAMP complex
FA09DRAFT_346830, FA09DRAFT_297718, FA09DRAFT_345785, FA09DRAFT_336913, FA09DRAFT_357716 -> RNA-directed RNA polymerase complex, and RNAi effector complex
FA09DRAFT_332961, FA09DRAFT_149178, FA09DRAFT_332166, FA09DRAFT_124586, FA09DRAFT_331452, FA09DRAFT_340956, FA09DRAFT_298902, FA09DRAFT_299634, FA09DRAFT_339253, FA09DRAFT_331172, FA09DRAFT_23422, FA09DRAFT_330318, FA09DRAFT_330289, FA09DRAFT_319578, FA09DRAFT_360502, FA09DRAFT_359678, FA09DRAFT_328388, FA09DRAFT_328566, FA09DRAFT_243397, FA09DRAFT_244460, FA09DRAFT_359505, FA09DRAFT_285466, FA09DRAFT_295395, FA09DRAFT_214471, FA09DRAFT_184668, FA09DRAFT_336876, FA09DRAFT_358177, FA09DRAFT_328198, FA09DRAFT_328549, FA09DRAFT_333260, FA09DRAFT_342269 -> Mixed, incl. Carboxylesterase, type B, and Berberine/berberine-like
FA09DRAFT_332961, FA09DRAFT_149178, FA09DRAFT_331452, FA09DRAFT_340956, FA09DRAFT_339253, FA09DRAFT_23422, FA09DRAFT_360502, FA09DRAFT_359678, FA09DRAFT_328566, FA09DRAFT_359505, FA09DRAFT_295395, FA09DRAFT_184668, FA09DRAFT_336876, FA09DRAFT_328198, FA09DRAFT_328549, FA09DRAFT_342269 -> Carboxylesterase, type B, and Caffeine metabolism
FA09DRAFT_332961, FA09DRAFT_331452, FA09DRAFT_340956, FA09DRAFT_339253, FA09DRAFT_23422, FA09DRAFT_328566, FA09DRAFT_359505, FA09DRAFT_295395, FA09DRAFT_184668, FA09DRAFT_328549 -> Carboxylesterase, type B
FA09DRAFT_332961, FA09DRAFT_331452, FA09DRAFT_23422, FA09DRAFT_184668, FA09DRAFT_328549 -> Carboxylesterase, type B
FA09DRAFT_149178, FA09DRAFT_360502, FA09DRAFT_359678, FA09DRAFT_336876, FA09DRAFT_328198, FA09DRAFT_342269 -> Mixed, incl. Lysosome organization, and Ribosomal protein L26/L24, KOW domain
FA09DRAFT_332166, FA09DRAFT_124586, FA09DRAFT_298902, FA09DRAFT_299634, FA09DRAFT_330289, FA09DRAFT_319578, FA09DRAFT_328388, FA09DRAFT_285466, FA09DRAFT_214471, FA09DRAFT_358177, FA09DRAFT_333260 -> Mixed, incl. Peptidase M28, and Low temperature requirement A
FA09DRAFT_332166, FA09DRAFT_124586, FA09DRAFT_298902, FA09DRAFT_319578, FA09DRAFT_328388 -> Peptidase M28 family, and Berberine/berberine-like
FA09DRAFT_341880, FA09DRAFT_288358, FA09DRAFT_147934, FA09DRAFT_331898, FA09DRAFT_331722, FA09DRAFT_332400, FA09DRAFT_331649, FA09DRAFT_332790, FA09DRAFT_101822, FA09DRAFT_331591, FA09DRAFT_331867, FA09DRAFT_362423, FA09DRAFT_335454, FA09DRAFT_340267, FA09DRAFT_331588, FA09DRAFT_346405, FA09DRAFT_331712, FA09DRAFT_309155, FA09DRAFT_308829, FA09DRAFT_75424, FA09DRAFT_330982, FA09DRAFT_329819, FA09DRAFT_299622, FA09DRAFT_297408, FA09DRAFT_329826, FA09DRAFT_346553, FA09DRAFT_334097, FA09DRAFT_329534, FA09DRAFT_299013, FA09DRAFT_329625, FA09DRAFT_337541, FA09DRAFT_348345, FA09DRAFT_355881, FA09DRAFT_329928, FA09DRAFT_337562, FA09DRAFT_249346, FA09DRAFT_329259, FA09DRAFT_336655, FA09DRAFT_315734, FA09DRAFT_303331, FA09DRAFT_336170, FA09DRAFT_3750 -> Retrograde transport at the Trans-Golgi-Network, and SNAP receptor activity
FA09DRAFT_341880, FA09DRAFT_288358, FA09DRAFT_332400, FA09DRAFT_331649, FA09DRAFT_332790, FA09DRAFT_101822, FA09DRAFT_362423, FA09DRAFT_335454, FA09DRAFT_340267, FA09DRAFT_331588, FA09DRAFT_331712, FA09DRAFT_309155, FA09DRAFT_308829, FA09DRAFT_330982, FA09DRAFT_329819, FA09DRAFT_299622, FA09DRAFT_346553, FA09DRAFT_334097, FA09DRAFT_329534, FA09DRAFT_299013, FA09DRAFT_337541, FA09DRAFT_348345, FA09DRAFT_329928, FA09DRAFT_337562, FA09DRAFT_249346, FA09DRAFT_329259, FA09DRAFT_303331 -> SNAP receptor activity, and Syntaxin binding
FA09DRAFT_341880, FA09DRAFT_332400, FA09DRAFT_331649, FA09DRAFT_332790, FA09DRAFT_101822, FA09DRAFT_335454, FA09DRAFT_340267, FA09DRAFT_331588, FA09DRAFT_331712, FA09DRAFT_309155, FA09DRAFT_308829, FA09DRAFT_330982, FA09DRAFT_329819, FA09DRAFT_299622, FA09DRAFT_334097, FA09DRAFT_329534, FA09DRAFT_299013, FA09DRAFT_337541, FA09DRAFT_348345, FA09DRAFT_337562, FA09DRAFT_249346, FA09DRAFT_303331 -> SNAP receptor activity, and Syntaxin binding
FA09DRAFT_341880, FA09DRAFT_332400, FA09DRAFT_331649, FA09DRAFT_101822, FA09DRAFT_335454, FA09DRAFT_340267, FA09DRAFT_331588, FA09DRAFT_331712, FA09DRAFT_309155, FA09DRAFT_308829, FA09DRAFT_330982, FA09DRAFT_329819, FA09DRAFT_334097, FA09DRAFT_329534, FA09DRAFT_299013, FA09DRAFT_337541, FA09DRAFT_348345 -> SNAP receptor activity, and CDC48, domain 2
FA09DRAFT_332400, FA09DRAFT_331712, FA09DRAFT_330982, FA09DRAFT_299013, FA09DRAFT_337541 -> Helical region found in SNAREs, and CDC48, domain 2
FA09DRAFT_101822, FA09DRAFT_335454, FA09DRAFT_331588, FA09DRAFT_329819, FA09DRAFT_329534 -> Snare region anchored in the vesicle membrane C-terminus, and BET1, SNARE domain
FA09DRAFT_332790, FA09DRAFT_299622, FA09DRAFT_337562, FA09DRAFT_249346, FA09DRAFT_303331 -> Disinhibition of SNARE formation, and Regulation of exocytosis
FA09DRAFT_288358, FA09DRAFT_362423, FA09DRAFT_346553, FA09DRAFT_329928, FA09DRAFT_329259 -> Dsl1/NZR complex, and SNARE complex
FA09DRAFT_147934, FA09DRAFT_331898, FA09DRAFT_331722, FA09DRAFT_331867, FA09DRAFT_346405, FA09DRAFT_75424, FA09DRAFT_297408, FA09DRAFT_329826, FA09DRAFT_355881, FA09DRAFT_336655, FA09DRAFT_336170, FA09DRAFT_3750 -> Golgi transport complex, and GARP complex
FA09DRAFT_331867, FA09DRAFT_346405, FA09DRAFT_297408, FA09DRAFT_355881, FA09DRAFT_336170, FA09DRAFT_3750 -> Golgi transport complex
FA09DRAFT_147934, FA09DRAFT_331898, FA09DRAFT_331722, FA09DRAFT_329826, FA09DRAFT_336655 -> GARP complex
FA09DRAFT_289350, FA09DRAFT_302714, FA09DRAFT_341551, FA09DRAFT_129423, FA09DRAFT_341128, FA09DRAFT_171449, FA09DRAFT_302790, FA09DRAFT_331807, FA09DRAFT_341724, FA09DRAFT_361692, FA09DRAFT_347112, FA09DRAFT_330822, FA09DRAFT_301211, FA09DRAFT_339211, FA09DRAFT_362141, FA09DRAFT_349873, FA09DRAFT_35799, FA09DRAFT_38049, FA09DRAFT_360346, FA09DRAFT_361276, FA09DRAFT_329777, FA09DRAFT_26667, FA09DRAFT_330234, FA09DRAFT_360649, FA09DRAFT_329144, FA09DRAFT_359640, FA09DRAFT_286225, FA09DRAFT_294888, FA09DRAFT_282903, FA09DRAFT_358839, FA09DRAFT_180537, FA09DRAFT_345072, FA09DRAFT_337438, FA09DRAFT_337409, FA09DRAFT_327495, FA09DRAFT_328370, FA09DRAFT_357727, FA09DRAFT_111718, FA09DRAFT_327059, FA09DRAFT_303470 -> DNA-binding transcription factor activity, and Zinc finger, GATA-type
FA09DRAFT_332845, FA09DRAFT_332226, FA09DRAFT_363399, FA09DRAFT_347075, FA09DRAFT_332601, FA09DRAFT_331273, FA09DRAFT_322405, FA09DRAFT_331784, FA09DRAFT_340277, FA09DRAFT_343529, FA09DRAFT_326454, FA09DRAFT_331410, FA09DRAFT_330137, FA09DRAFT_329261, FA09DRAFT_320228, FA09DRAFT_338189, FA09DRAFT_337567, FA09DRAFT_358272, FA09DRAFT_304732, FA09DRAFT_327628, FA09DRAFT_336099, FA09DRAFT_327240 -> Mixed, incl. COPI vesicle coat, and Sec7 domain
FA09DRAFT_332845, FA09DRAFT_332226, FA09DRAFT_347075, FA09DRAFT_332601, FA09DRAFT_322405, FA09DRAFT_331784, FA09DRAFT_343529, FA09DRAFT_326454, FA09DRAFT_330137, FA09DRAFT_329261, FA09DRAFT_320228, FA09DRAFT_338189, FA09DRAFT_327628, FA09DRAFT_327240 -> COPI vesicle coat, and GOLD domain
FA09DRAFT_347075, FA09DRAFT_331784, FA09DRAFT_343529, FA09DRAFT_326454, FA09DRAFT_320228, FA09DRAFT_327628, FA09DRAFT_327240 -> COPI vesicle coat
FA09DRAFT_289350, FA09DRAFT_302714, FA09DRAFT_341551, FA09DRAFT_129423, FA09DRAFT_341128, FA09DRAFT_171449, FA09DRAFT_302790, FA09DRAFT_331807, FA09DRAFT_341724, FA09DRAFT_361692, FA09DRAFT_301211, FA09DRAFT_349873, FA09DRAFT_35799, FA09DRAFT_360346, FA09DRAFT_329777, FA09DRAFT_26667, FA09DRAFT_329144, FA09DRAFT_359640, FA09DRAFT_286225, FA09DRAFT_294888, FA09DRAFT_282903, FA09DRAFT_180537, FA09DRAFT_345072, FA09DRAFT_337438, FA09DRAFT_328370, FA09DRAFT_357727, FA09DRAFT_327059 -> Mixed, incl. Zinc finger, GATA-type, and RNA polymerase II cis-regulatory region sequence-specific DNA binding
FA09DRAFT_332226, FA09DRAFT_322405, FA09DRAFT_330137, FA09DRAFT_329261, FA09DRAFT_338189 -> GOLD domain
FA09DRAFT_363399, FA09DRAFT_331273, FA09DRAFT_340277, FA09DRAFT_331410, FA09DRAFT_337567, FA09DRAFT_358272, FA09DRAFT_304732, FA09DRAFT_336099 -> Sec7 domain, and ARF-like small GTPases
FA09DRAFT_289350, FA09DRAFT_302714, FA09DRAFT_129423, FA09DRAFT_171449, FA09DRAFT_301211, FA09DRAFT_35799, FA09DRAFT_26667, FA09DRAFT_286225, FA09DRAFT_294888, FA09DRAFT_282903, FA09DRAFT_180537, FA09DRAFT_345072, FA09DRAFT_328370, FA09DRAFT_357727 -> Mixed, incl. Zinc finger binding to DNA consensus sequence [AT]GATA[AG], and Fork head domain conserved site 2
FA09DRAFT_302137, FA09DRAFT_335472, FA09DRAFT_353332, FA09DRAFT_300049, FA09DRAFT_103646, FA09DRAFT_331226, FA09DRAFT_330790, FA09DRAFT_361121, FA09DRAFT_362590, FA09DRAFT_330931, FA09DRAFT_361673, FA09DRAFT_310560, FA09DRAFT_360768, FA09DRAFT_330612, FA09DRAFT_330107, FA09DRAFT_329992, FA09DRAFT_360080, FA09DRAFT_330575, FA09DRAFT_330148, FA09DRAFT_329885, FA09DRAFT_328057, FA09DRAFT_329107, FA09DRAFT_355925, FA09DRAFT_342580, FA09DRAFT_327900, FA09DRAFT_328792, FA09DRAFT_328232, FA09DRAFT_358961, FA09DRAFT_314924, FA09DRAFT_327176, FA09DRAFT_303294 -> Mixed, incl. RAB geranylgeranylation, and HOPS complex
FA09DRAFT_302137, FA09DRAFT_335472, FA09DRAFT_353332, FA09DRAFT_300049, FA09DRAFT_331226, FA09DRAFT_330790, FA09DRAFT_361121, FA09DRAFT_330931, FA09DRAFT_361673, FA09DRAFT_360768, FA09DRAFT_330612, FA09DRAFT_330107, FA09DRAFT_328057, FA09DRAFT_355925, FA09DRAFT_342580, FA09DRAFT_327900, FA09DRAFT_328792, FA09DRAFT_328232, FA09DRAFT_358961, FA09DRAFT_303294 -> RAB geranylgeranylation, and GAT domain superfamily
